Pcamemberti (Penicillium-GEMs): Reactions with no subsystem (part 3 of 13)
Organism: Penicillium camemberti
2438 reactions and 1727 genes.

reaction | equation | compartment | EC | gene rule | PMID
FARNESYLTRANSTRANSFERASE__RXN: no name ENZRXN-16604 | isopentenyl diphosphate + (2E,6E)-farnesyl diphosphate → geranylgeranyl diphosphate + diphosphate | CCO-CYTOSOL | - | CRL20985.1 [CRL20985_._1] | -
RXN__17085: no name ENZRXN-24210 | geranylgeranyl diphosphate → phomopsene + diphosphate | CCO-CYTOSOL | - | unknown gene | -
RXN__17086: no name RXN-17086 | phomopsene → methyl phomopsenoate | CCO-CYTOSOL | - | unknown gene | -
RXN__15494: no name ENZRXN-22754 | geranylgeranyl diphosphate + (1S,2R)-1-C-(indol-3-yl)glycerol 3-phosphate → 3-geranylgeranylindole + D-glyceraldehyde 3-phosphate + diphosphate | CCO-CYTOSOL | - | CRL19195.1 [CRL19195_._1] | -
RXN__15495: no name ENZRXN-22755 | 3-geranylgeranylindole + NADPH + oxygen + H+ → 10,11-epoxy-3-geranylgeranylindole + NADP+ + H2O | CCO-CYTOSOL | - | CRL19197.1 [CRL19197_._1] | -
RXN__15497: no name ENZRXN-22757 | 10,11-epoxy-3-geranylgeranylindole → emindole-SB | CCO-CYTOSOL | - | CRL19196.1 [CRL19196_._1] | -
RXN__15496: no name ENZRXN-22756 | emindole-SB + NADPH + oxygen + H+ → 14,15-epoxyemindole-SB + NADP+ + H2O | CCO-CYTOSOL | - | CRL19197.1 [CRL19197_._1] | -
RXN__15498: no name ENZRXN-22758 | 14,15-epoxyemindole-SB → paspaline | CCO-CYTOSOL | - | CRL19196.1 [CRL19196_._1] | -
TRANSALDOL__RXN: no name TRANSALDOLB-ENZRXN | D-sedoheptulose 7-phosphate + D-glyceraldehyde 3-phosphate ⇌ D-erythrose 4-phosphate + beta-D-fructofuranose 6-phosphate | CCO-CYTOSOL | - | CRL25711.1 [CRL25711_._1] | -
DAHPSYN__RXN: no name ENZRXN-1401 | D-erythrose 4-phosphate + phosphoenolpyruvate + H2O → 3-deoxy-D-arabino-heptulosonate 7-phosphate + phosphate | CCO-CYTOSOL | - | CRL17368.1 [CRL17368_._1] or CRL18319.1 [CRL18319_._1] or CRL26068.1 [CRL26068_._1] or CRL30659.1 [CRL30659_._1] | -
3__DEHYDROQUINATE__SYNTHASE__RXN: no name ENZRXN-1441 | 3-deoxy-D-arabino-heptulosonate 7-phosphate → 3-dehydroquinate + phosphate | CCO-CYTOSOL | - | CRL24984.1 [CRL24984_._1] or CRL24987.1 [CRL24987_._1] | -
3__DEHYDROQUINATE__DEHYDRATASE__RXN: no name ENZRXN-17386 | 3-dehydroquinate → 3-dehydroshikimate + H2O | CCO-CYTOSOL | - | CRL24984.1 [CRL24984_._1] or CRL24987.1 [CRL24987_._1] or CRL18912.1 [CRL18912_._1] | -
SHIKIMATE__5__DEHYDROGENASE__RXN: no name SHIKIMATE-5-DEHYDROGENASE-ENZRXN | 3-dehydroshikimate + NADPH + H+ → NADP+ + shikimate | CCO-CYTOSOL | - | CRL24984.1 [CRL24984_._1] or CRL24987.1 [CRL24987_._1] or CRL25985.1 [CRL25985_._1] | -
SHIKIMATE__KINASE__RXN: no name SHIKIMATE-KINASEII-ENZRXN | ATP + shikimate → ADP + H+ + shikimate 3-phosphate | CCO-CYTOSOL | - | CRL24984.1 [CRL24984_._1] or CRL24987.1 [CRL24987_._1] | -
2.5.1.19__RXN: no name ENZRXN3O-5 | phosphoenolpyruvate + shikimate 3-phosphate → 5-enolpyruvoyl-shikimate 3-phosphate + phosphate | CCO-CYTOSOL | - | CRL24987.1 [CRL24987_._1] or CRL24984.1 [CRL24984_._1] | -
CHORISMATE__SYNTHASE__RXN: no name ENZRXN-1481 | 5-enolpyruvoyl-shikimate 3-phosphate → chorismate + phosphate | CCO-CYTOSOL | - | CRL27175.1 [CRL27175_._1] | -
ANTHRANSYN__RXN: no name ANTHRANSYN-ENZRXN | chorismate + L-glutamine → anthranilate + L-glutamate + H+ + pyruvate | CCO-CYTOSOL | - | CRL22661.1 [CRL22661_._1] and (CRL21927.1 [CRL21927_._1] or CRL24024.1 [CRL24024_._1]) | -
RXN__15667: no name ENZRXN-23002 | anthranilate + 2 ATP + L-tryptophan → 2 ADP + (R)-benzodiazepinedione + H+ + 2 phosphate | CCO-CYTOSOL | - | CRL21962.1 [CRL21962_._1] | -
PRTRANS__RXN: no name ENZRXN0-6543 | anthranilate + 5-phospho-alpha-D-ribose 1-diphosphate → N-(5-phosphoribosyl)-anthranilate + diphosphate | CCO-CYTOSOL | - | CRL24128.1 [CRL24128_._1] | -
PRAISOM__RXN: no name ENZRXN-2621 | N-(5-phosphoribosyl)-anthranilate → 1-(o-carboxyphenylamino)-1'-deoxyribulose 5'-phosphate | CCO-CYTOSOL | - | CRL22661.1 [CRL22661_._1] | -
IGPSYN__RXN: no name ENZRXN-3684 | 1-(o-carboxyphenylamino)-1'-deoxyribulose 5'-phosphate + H+ → CO2 + (1S,2R)-1-C-(indol-3-yl)glycerol 3-phosphate + H2O | CCO-CYTOSOL | - | CRL22661.1 [CRL22661_._1] | -
TRYPSYN__RXN: no name ENZRXN-2664 | (1S,2R)-1-C-(indol-3-yl)glycerol 3-phosphate + L-serine ⇌ D-glyceraldehyde 3-phosphate + L-tryptophan + H2O | CCO-CYTOSOL | - | CRL22089.1 [CRL22089_._1] | -
RXN__11322: glutamine amidotransferase subunit PdxT | keto-D-ribose 5-phosphate + D-glyceraldehyde 3-phosphate + L-glutamine → L-glutamate + H+ + pyridoxal 5'-phosphate + phosphate + 3 H2O | CCO-CYTOSOL | - | CRL25279.1 [CRL25279_._1] and CRL28674.1 [CRL28674_._1] | -
PSERTRANSAM__RXN: no name ENZRXN66-1443 | 3-phospho-hydroxypyruvate + L-glutamate → 2-oxoglutarate + 3-phospho-L-serine | CCO-CYTOSOL | - | CRL30089.1 [CRL30089_._1] | -
2OXOGLUTDECARB__RXN: Oxoglutarate decarboxylase | 2-oxoglutarate + a [2-oxoglutarate dehydrogenase E2 protein] N6-lipoyl-L-lysine + H+ → CO2 + a [2-oxoglutarate dehydrogenase E2 protein] N6-S-succinyldihydrolipoyl-L-lysine | CCO-CYTOSOL | - | CRL24076.1 [CRL24076_._1] or CRL28192.1 [CRL28192_._1] | -
RXN0__1147: no name ENZRXN0-1320 | coenzyme A + a [2-oxoglutarate dehydrogenase E2 protein] N6-S-succinyldihydrolipoyl-L-lysine → a [2-oxoglutarate dehydrogenase E2 protein] N6-dihydrolipoyl-L-lysine + succinyl-CoA | CCO-CYTOSOL | - | CRL20069.1 [CRL20069_._1] or CRL28193.1 [CRL28193_._1] | -
SUCCINATE____COA__LIGASE__GDP__FORMING__RXN_2: no name ENZRXN-14526 | coenzyme A + GTP + succinate ⇌ GDP + phosphate + succinyl-CoA | CCO-CYTOSOL | - | CRL26537.1 [CRL26537_._1] and CRL20899.1 [CRL20899_._1] | -
RXNI__2: no name ENZRXNI-1601 | acetoacetate + succinyl-CoA → acetoacetyl-CoA + succinate | CCO-CYTOSOL | - | CRL21046.1 [CRL21046_._1] and (CRL21046.1 [CRL21046_._1] or CRL25061.1 [CRL25061_._1]) | -
3__HYDROXYBUTYRYL__COA__DEHYDROGENASE__RXN: no name _3-HYDROXYBUTYRYL-COA-DEHYDROGENASE-RXN | acetoacetyl-CoA + NADPH + H+ → NADP+ + (S)-3-hydroxybutanoyl-CoA | CCO-CYTOSOL | - | CRL23867.1 [CRL23867_._1] | -
RXN__11667: (S)-3-hydroxybutanoyl-CoA dehydrogenase | (S)-3-hydroxybutanoyl-CoA ⇌ crotonyl-CoA + H2O | CCO-CYTOSOL | - | CRL22442.1 [CRL22442_._1] or CRL26904.1 [CRL26904_._1] | -
RXN__8957: no name ENZRXN-14486 | CO2 + crotonyl-CoA + NADPH → (2S)-ethylmalonyl-CoA + NADP+ | CCO-CYTOSOL | - | CRL28629.1 [CRL28629_._1] | -
RXN__11726: no name ENZRXN-18212 | crotonyl-CoA + NADPH + H+ → butanoyl-CoA + NADP+ | CCO-CYTOSOL | - | CRL28629.1 [CRL28629_._1] | -
GLUTARYL__COA__DEHYDROGENASE__RXN: no name ENZRXN-5541 | an oxidized electron-transfer flavoprotein + glutaryl-CoA + 2 H+ ⇌ CO2 + crotonyl-CoA + a reduced electron-transfer flavoprotein | CCO-CYTOSOL | - | CRL20140.1 [CRL20140_._1] | -
RXN__14251: no name ENZRXN-23127 | (S)-3-hydroxybutanoyl-CoA + H2O → coenzyme A + (S)-3-hydroxybutanoate + H+ | CCO-CYTOSOL | - | CRL25026.1 [CRL25026_._1] | -
HYDROXYACID__OXOACID__TRANSHYDROGENASE__RXN: no name HYDROXYACID-OXOACID-TRANSHYDROGENASE-RXN | 2-oxoglutarate + (S)-3-hydroxybutanoate ⇌ acetoacetate + (R)-2-hydroxyglutarate | CCO-CYTOSOL | - | CRL24280.1 [CRL24280_._1] | -
ACETOACETATE____COA__LIGASE__RXN: no name ACETOACETATE--COA-LIGASE-RXN | acetoacetate + ATP + coenzyme A → acetoacetyl-CoA + AMP + diphosphate | CCO-CYTOSOL | - | CRL22919.1 [CRL22919_._1] or CRL22920.1 [CRL22920_._1] | -
ACETYL__COA__ACETYLTRANSFER__RXN: no name ENZRXN-22164 | 2 acetyl-CoA ⇌ acetoacetyl-CoA + coenzyme A | CCO-CYTOSOL | - | CRL21425.1 [CRL21425_._1] or CRL28424.1 [CRL28424_._1] | -
RXN__5901: no name ENZRXN-14480 | acetoacetyl-CoA + NADPH + H+ → (3R)-3-hydroxybutanoyl-CoA + NADP+ | CCO-CYTOSOL | - | CRL23867.1 [CRL23867_._1] | -
RXN__14255: no name ENZRXN-23128 | (3R)-3-hydroxybutanoyl-CoA + H2O → coenzyme A + (R)-3-hydroxybutanoate + H+ | CCO-CYTOSOL | - | CRL25026.1 [CRL25026_._1] | -
RXN__11662: no name ENZRXN-14680 | NAD+ + (S)-3-hydroxybutanoyl-CoA ⇌ acetoacetyl-CoA + NADH + H+ | CCO-CYTOSOL | - | CRL23867.1 [CRL23867_._1] | -
O__SUCCHOMOSERLYASE__RXN: no name O-SUCCHOMOSERLYASE-ENZRXN | L-cysteine + O-succinyl-L-homoserine ⇌ L-cystathionine + H+ + succinate | CCO-CYTOSOL | - | CRL20091.1 [CRL20091_._1] | -
RXN__14048: no name ENZRXN-8804 | L-cystathionine → (2Z)-2-aminobut-2-enoate + L-cysteine + H+ | CCO-CYTOSOL | - | CRL29264.1 [CRL29264_._1] | -
CYSTEINE__DIOXYGENASE__RXN: no name ENZRXN66-1041 | L-cysteine + oxygen → 3-sulfinoalanine + H+ | CCO-CYTOSOL | - | CRL17911.1 [CRL17911_._1] | -
RXN0__279: no name ENZRXN0-7643 | 3-sulfinoalanine + H2O → L-alanine + H+ + sulfite | CCO-CYTOSOL | - | CRL29213.1 [CRL29213_._1] | -
RXN__17193: no name ENZRXN-24351 | ATP + N-acetyldemethylphosphinothricinyl-L-alanyl-[PhsB non-ribosomal peptide synthase] + L-alanine + a PhsC non-ribosomal peptide synthase → AMP + N-acetyldemethylphosphinothricinyl-L-alanyl-L-alanyl-[PhsC non-ribosomal peptide synthase] + diphosphate + H+ + a PhsB non-ribosomal peptide synthase | CCO-CYTOSOL | - | CRL18528.1 [CRL18528_._1] or CRL19235.1 [CRL19235_._1] or CRL24394.1 [CRL24394_._1] | -
RXN__15748: no name ENZRXN-23060 | ATP + fumiquinazoline F-indoline-2',3'-diol + L-alanine → AMP + fumiquinazoline A + diphosphate + H+ + H2O | CCO-CYTOSOL | - | CRL27778.1 [CRL27778_._1] | -
r0542: L-alanine:2-oxoglutarate aminotransferase | 2-oxoglutarate + L-alanine ⇌ L-glutamate + pyruvate | CCO-CYTOSOL | - | CRL29747.1 [CRL29747_._1] | -
BRANCHED__CHAINAMINOTRANSFERILEU__RXN: no name ENZRXN-12276 | 2-oxoglutarate + L-isoleucine ⇌ (S)-3-methyl-2-oxopentanoate + L-glutamate | CCO-CYTOSOL | - | CRL18284.1 [CRL18284_._1] or CRL18979.1 [CRL18979_._1] | -
2KETO__3METHYLVALERATE__RXN: (S)-3-methyl-2-oxopentanoate dehydrogenase (acylating) | (S)-3-methyl-2-oxopentanoate + coenzyme A + NAD+ ⇌ 2-methylbutanoyl-CoA + CO2 + NADH | CCO-CYTOSOL | - | CRL24259.1 [CRL24259_._1] and CRL20423.1 [CRL20423_._1] and CRL24132.1 [CRL24132_._1] and CRL23163.1 [CRL23163_._1] | -
GLUTAMATE____METHYLAMINE__LIGASE__RXN: no name ENZRXN-19872 | ATP + L-glutamate + methylamine → ADP + N5-methyl-L-glutamine + H+ + phosphate | CCO-CYTOSOL | - | CRL20398.1 [CRL20398_._1] | -
r0551: L-glutamate:NAD+ oxidoreductase (deaminating) | L-glutamate + NAD+ + H2O → 2-oxoglutarate + ammonia + NADH | CCO-CYTOSOL | - | CRL29131.1 [CRL29131_._1] | -
RXN__15311: no name ENZRXN-22531 | 2-oxoglutarate + (2-aminoethyl)phosphonate + oxygen → CO2 + (2-amino-1-hydroxyethyl)phosphonate + succinate | CCO-CYTOSOL | - | CRL17316.1 [CRL17316_._1] or CRL27758.1 [CRL27758_._1] | -
RXN__15310: no name ENZRXN-22532 | (2-amino-1-hydroxyethyl)phosphonate + oxygen → glycine + 2 H+ + phosphate | CCO-CYTOSOL | - | CRL27759.1 [CRL27759_._1] | -
5__AMINOLEVULINIC__ACID__SYNTHASE__RXN: no name ENZRXN66-2645 | glycine + H+ + succinyl-CoA → 5-aminolevulinate + CO2 + coenzyme A | CCO-CYTOSOL | - | CRL26503.1 [CRL26503_._1] | -
PORPHOBILSYNTH__RXN: no name ENZRXN-11916 | 2 5-aminolevulinate → porphobilinogen + H+ + 2 H2O | CCO-CYTOSOL | - | CRL19946.1 [CRL19946_._1] | -
OHMETHYLBILANESYN__RXN: no name OHMETHYLBILANESYN-ENZRXN | 4 porphobilinogen + H2O → 4 ammonium + preuroporphyrinogen | CCO-CYTOSOL | - | CRL25884.1 [CRL25884_._1] | -
UROGENIIISYN__RXN: no name ENZRXN66-1613 | preuroporphyrinogen → uroporphyrinogen-III + H2O | CCO-CYTOSOL | - | CRL21308.1 [CRL21308_._1] | -
RXN__13403: no name ENZRXN0-8124 | 2 S-adenosyl-L-methionine + uroporphyrinogen-III → 2 S-adenosyl-L-homocysteine + precorrin-2 + H+ | CCO-CYTOSOL | - | CRL19176.1 [CRL19176_._1] | -
DIMETHUROPORDEHYDROG__RXN: no name DIMETHUROPORDEHYDROG-ENZRXN | precorrin-2 + NAD+ → NADH + 2 H+ + sirohydrochlorin | CCO-CYTOSOL | - | CRL19176.1 [CRL19176_._1] | -
SIROHEME__FERROCHELAT__RXN: no name ENZRXN-14020 | Fe2+ + sirohydrochlorin → 2 H+ + siroheme | CCO-CYTOSOL | - | CRL19176.1 [CRL19176_._1] | -
UROGENDECARBOX__RXN: no name ENZRXN-12205 | 4 H+ + uroporphyrinogen-III → 4 CO2 + coproporphyrinogen III | CCO-CYTOSOL | - | CRL23337.1 [CRL23337_._1] | -
RXN0__1461: no name ENZRXN-11922 | coproporphyrinogen III + oxygen + 2 H+ → 2 CO2 + protoporphyrinogen IX + 2 H2O | CCO-CYTOSOL | - | CRL22053.1 [CRL22053_._1] | -
UROPORIIIMETHYLTRANSA__RXN: SirA | S-adenosyl-L-methionine + uroporphyrinogen-III → S-adenosyl-L-homocysteine + precorrin-1 + H+ | CCO-CYTOSOL | - | CRL20596.1 [CRL20596_._1] | -
RXN__8675: uroporphyrin-III C-methyltransferase (incorrect) | precorrin-1 + S-adenosyl-L-methionine → S-adenosyl-L-homocysteine + precorrin-2 | CCO-CYTOSOL | - | CRL20596.1 [CRL20596_._1] | -
RXN__9702: no name RXN-9702 | D-allothreonine ⇌ acetaldehyde + glycine | CCO-CYTOSOL | - | CRL21615.1 [CRL21615_._1] | -
RXN0__3962: no name ENZRXN-14619 | acetaldehyde + NADP+ + H2O → acetate + NADPH + 2 H+ | CCO-CYTOSOL | - | CRL21076.1 [CRL21076_._1] | -
RXN__17577: no name ENZRXN-24729 | ethyl acetate + H2O ⇌ acetate + ethanol + H+ | CCO-CYTOSOL | - | CRL20889.1 [CRL20889_._1] or CRL30369.1 [CRL30369_._1] | -
RXN__13423: no name ENZRXN-20431 | ethanol + oleate + H+ ⇌ ethyl oleate + H2O | CCO-CYTOSOL | - | CRL22304.1 [CRL22304_._1] or CRL26859.1 [CRL26859_._1] or CRL26860.1 [CRL26860_._1] or CRL27495.1 [CRL27495_._1] | -
RXN__13425: no name ENZRXN-20433 | cocaine + ethanol ⇌ cocaethylene + methanol | CCO-CYTOSOL | - | CRL22304.1 [CRL22304_._1] or CRL26859.1 [CRL26859_._1] or CRL26860.1 [CRL26860_._1] or CRL27495.1 [CRL27495_._1] | -
RXN__14189: no name RXN-14189 | hydrogen peroxide + methanol → formaldehyde + 2 H2O | CCO-CYTOSOL | - | CRL18423.1 [CRL18423_._1] or CRL23929.1 [CRL23929_._1] or CRL25013.1 [CRL25013_._1] | -
r0158: D-xylulose-5-phosphate:formaldehyde glycolaldehydetransferase | dihydroxyacetone + D-glyceraldehyde 3-phosphate ⇌ formaldehyde + D-xylulose 5-phosphate | CCO-CYTOSOL | - | CRL22643.1 [CRL22643_._1] or CRL23542.1 [CRL23542_._1] or CRL31098.1 [CRL31098_._1] | -
FORMALDEHYDE__DEHYDROGENASE__RXN: no name ENZRXN-4223 | formaldehyde + NAD+ + H2O → formate + NADH + 2 H+ | CCO-CYTOSOL | - | CRL27632.1 [CRL27632_._1] | -
PHOSPHOKETOLASE__RXN: no name ENZRXN-13924 | phosphate + D-xylulose 5-phosphate → acetyl phosphate + D-glyceraldehyde 3-phosphate + H2O | CCO-CYTOSOL | - | CRL18988.1 [CRL18988_._1] | -
TRIOSEPISOMERIZATION__RXN: no name ENZRXN-13908 | D-glyceraldehyde 3-phosphate ⇌ glycerone phosphate | CCO-CYTOSOL | - | CRL26157.1 [CRL26157_._1] | -
1.1.1.8__RXN: no name ENZRXN-17576 | glycerone phosphate + NADH + H+ → sn-glycerol 3-phosphate + NAD+ | CCO-CYTOSOL | - | CRL18324.1 [CRL18324_._1] | -
RXN__17016: no name ENZRXN0-7988 | a cis-vaccenoyl-[acp] + sn-glycerol 3-phosphate → a holo-[acyl-carrier protein] + 1-cis-vaccenoylglycerol-3-phosphate | CCO-CYTOSOL | - | CRL29270.1 [CRL29270_._1] | -
r0242: sn-glycerol-3-phosphate phosphohydrolase | sn-glycerol 3-phosphate + H2O → glycerol + phosphate | CCO-CYTOSOL | - | CRL19213.1 [CRL19213_._1] | -
GLYCEROL__KIN__RXN: no name ENZRXN-2804 | ATP + glycerol → ADP + sn-glycerol 3-phosphate + H+ | CCO-CYTOSOL | - | CRL23651.1 [CRL23651_._1] or CRL28994.1 [CRL28994_._1] | -
RXN0__5410: no name ENZRXN0-6578 | sn-glycerol 3-phosphate + NADP+ ⇌ L-glyceraldehyde 3-phosphate + NADPH + H+ | CCO-CYTOSOL | - | CRL17993.1 [CRL17993_._1] | -
RXN__1381: no name ENZRXN3O-4096 | sn-glycerol 3-phosphate + a long-chain acyl-CoA → a 1-acyl-sn-glycerol 3-phosphate + coenzyme A | CCO-CYTOSOL | - | - | -
RXN__16066: no name RXN-16066 | a 1-acyl-sn-glycerol 3-phosphate + a long-chain acyl-CoA ⇌ coenzyme A + a 1,2-diacyl-sn-glycerol 3-phosphate | CCO-CYTOSOL | - | - | -
PHOSPHATIDATE__PHOSPHATASE__RXN: no name ENZRXN66-7444 | a 1,2-diacyl-sn-glycerol 3-phosphate + H2O → a 1,2-diacyl-sn-glycerol + phosphate | CCO-CYTOSOL | - | CRL24852.1 [CRL24852_._1] | -
RXN__12959: no name ENZRXN3O-11436 | CTP + a 1,2-diacyl-sn-glycerol → CDP + a 1,2-diacyl-sn-glycerol 3-phosphate + H+ | CCO-CYTOSOL | - | CRL22314.1 [CRL22314_._1] | -
r0393: 2apos-deoxycytidine diphosphate:oxidized-thioredoxin 2apos-oxidoreductase | CDP + a reduced thioredoxin → dCDP + an oxidized thioredoxin + H2O | CCO-CYTOSOL | - | CRL18850.1 [CRL18850_._1] | -
DCDPKIN__RXN: no name ENZRXN66-2242 | ATP + dCDP → ADP + dCTP | CCO-CYTOSOL | - | CRL29464.1 [CRL29464_._1] | -
r0419: NADPH:oxidized-thioredoxin oxidoreductase | NADPH + an oxidized thioredoxin → NADP+ + a reduced thioredoxin | CCO-CYTOSOL | - | CRL21154.1 [CRL21154_._1] | -
RXN__8668: no name ENZRXN0-962 | an oxidized thioredoxin + a [protein]-L-methionine + H2O ⇌ a protein-L-methionine-(S)-S-oxide + a reduced thioredoxin | CCO-CYTOSOL | - | CRL17224.1 [CRL17224_._1] | -
r0394: 2apos-deoxyuridine 5apos-diphosphate:oxidized-thioredoxin 2apos-oxidoreductase | a reduced thioredoxin + UDP → dUDP + an oxidized thioredoxin + H2O | CCO-CYTOSOL | - | CRL18850.1 [CRL18850_._1] | -
DUDPKIN__RXN: no name ENZRXN66-2246 | ATP + dUDP → ADP + dUTP | CCO-CYTOSOL | - | CRL29464.1 [CRL29464_._1] | -
DUTP__PYROP__RXN: no name ENZRXNQT-5555 | dUTP + H2O → dUMP + diphosphate + H+ | CCO-CYTOSOL | - | CRL25384.1 [CRL25384_._1] | -
RXN__14143_1: no name ENZRXN0-7653 | dUMP + H2O → 2'-deoxyuridine + phosphate | CCO-CYTOSOL | - | CRL21435.1 [CRL21435_._1] or CRL21436.1 [CRL21436_._1] | -
1.8.4.12__RXN: no name ENZRXN0-963 | an oxidized thioredoxin + a [protein]-L-methionine + H2O ⇌ a protein-L-methionine-(R)-S-oxide + a reduced thioredoxin | CCO-CYTOSOL | - | CRL29733.1 [CRL29733_._1] | -
r1148: adenosine 3apos,5apos-bisphosphate,sulfite:oxidized-thioredoxin oxidoreductase (3apos-phosphoadenosine-5apos-phosphosulfate -forming) | 3'-phosphoadenylyl-sulfate + a reduced thioredoxin → adenosine 3',5'-bisphosphate + an oxidized thioredoxin + sulfite | CCO-CYTOSOL | - | CRL20589.1 [CRL20589_._1] | -
325__BISPHOSPHATE__NUCLEOTIDASE__RXN: no name ENZRXN0-6576 | adenosine 3',5'-bisphosphate + H2O → AMP + phosphate | CCO-CYTOSOL | - | CRL23105.1 [CRL23105_._1] | -
RIBONUCLEOSIDE__DIP__REDUCTI__RXN: no name ENZRXN66-1640 | a 2'-deoxyribonucleoside 5'-diphosphate + an oxidized thioredoxin + H2O ⇌ a reduced thioredoxin + a ribonucleoside diphosphate | CCO-CYTOSOL | - | CRL25797.1 [CRL25797_._1] | -
r0391: 2apos-deoxyadenosine 5apos-diphosphate:oxidized-thioredoxin 2apos-oxidoreductase | ADP + a reduced thioredoxin → dADP + an oxidized thioredoxin + H2O | CCO-CYTOSOL | - | CRL18850.1 [CRL18850_._1] | -
r0435: ribonucleoside-triphosphate reductase | a reduced thioredoxin + UTP → dUTP + an oxidized thioredoxin + H2O | CCO-CYTOSOL | - | CRL25797.1 [CRL25797_._1] | -
r0433: ribonucleoside-triphosphate reductase | GTP + a reduced thioredoxin → dGTP + an oxidized thioredoxin + H2O | CCO-CYTOSOL | - | CRL25797.1 [CRL25797_._1] | -
1.8.4.8__RXN: no name ENZRXN-13140 | 3'-phosphoadenylyl-sulfate + a reduced thioredoxin → adenosine 3',5'-bisphosphate + an oxidized thioredoxin + 2 H+ + sulfite | CCO-CYTOSOL | - | CRL20589.1 [CRL20589_._1] | -
SULFITE__REDUCT__RXN: no name ENZRXN-685 | 3 NADPH + 5 H+ + sulfite → hydrogen sulfide + 3 NADP+ + 3 H2O | CCO-CYTOSOL | - | CRL21541.1 [CRL21541_._1] | -
ACSERLY__RXN: no name ENZRXN-21723 | O-acetyl-L-serine + hydrogen sulfide → acetate + L-cysteine + H+ | CCO-CYTOSOL | - | CRL23957.1 [CRL23957_._1] or CRL21002.1 [CRL21002_._1] or CRL28017.1 [CRL28017_._1] | -
r0590: sulfhydryl oxidase (Sox) | 2 L-cysteine + oxygen → L-cystine + hydrogen peroxide | CCO-CYTOSOL | - | CRL18247.1 [CRL18247_._1] | -
CYSTHIOCYS__RXN: no name ENZRXN-25238 | L-cystine + H2O → ammonium + pyruvate + thiocysteine | CCO-CYTOSOL | - | CRL29264.1 [CRL29264_._1] | -
ACETOOHBUTSYN__RXN: 2-aceto-2-hydroxy-butyrate synthase | 2-oxobutanoate + H+ + pyruvate → (S)-2-aceto-2-hydroxybutanoate + CO2 | CCO-CYTOSOL | - | CRL23005.1 [CRL23005_._1] and CRL18747.1 [CRL18747_._1] | -
ACETOOHBUTREDUCTOISOM__RXN: no name ACETOOHBUTREDUCTOISOM-ENZRXN | (S)-2-aceto-2-hydroxybutanoate + NADPH + H+ → (R)-2,3-dihydroxy-3-methylpentanoate + NADP+ | CCO-CYTOSOL | - | CRL22438.1 [CRL22438_._1] or CRL22439.1 [CRL22439_._1] | -
DIHYDROXYMETVALDEHYDRAT__RXN: 2,3-Dihydroxy-3-methylvalerate dehydratase | (R)-2,3-dihydroxy-3-methylpentanoate → (S)-3-methyl-2-oxopentanoate + H2O | CCO-CYTOSOL | - | - | -
RXN__14106: no name ENZRXN-17276 | (S)-2-aceto-2-hydroxybutanoate ⇌ (R)-3-hydroxy-3-methyl-2-oxopentanoate | CCO-CYTOSOL | - | CRL22438.1 [CRL22438_._1] or CRL22439.1 [CRL22439_._1] | -
1.1.1.83__RXN: no name ENZRXN0-6288 | (R)-malate + NAD+ ⇌ CO2 + NADH + pyruvate | CCO-CYTOSOL | - | CRL26938.1 [CRL26938_._1] | -
RXN__14860: no name ENZRXN-22071 | S-methyl-L-methionine + NADPH + H+ + pyruvate ⇌ sulfonopine + NADP+ + H2O | CCO-CYTOSOL | - | CRL23702.1 [CRL23702_._1] | -
ACYLPYRUVATE__HYDROLASE__RXN: no name ACYLPYRUVATE-HYDROLASE-RXN | a 3-acylpyruvate + H2O ⇌ a carboxylate + H+ + pyruvate | CCO-CYTOSOL | - | CRL20258.1 [CRL20258_._1] | -
ACYL__LYSINE__DEACYLASE__RXN: no name ACYL-LYSINE-DEACYLASE-RXN | an N6acyl-L-lysine + H2O ⇌ a carboxylate + L-lysine | CCO-CYTOSOL | - | CRL29118.1 [CRL29118_._1] | -
3.5.5.1__RXN: no name ENZRXN-11906 | a nitrile + 2 H2O ⇌ ammonium + a carboxylate | CCO-CYTOSOL | - | CRL18585.1 [CRL18585_._1] or CRL25722.1 [CRL25722_._1] | -
LYSINE____TRNA__LIGASE__RXN: no name LYSS-ENZRXN | ATP + L-lysine + a tRNAlys → AMP + an L-lysyl-[tRNAlys] + diphosphate | CCO-CYTOSOL | - | CRL29772.1 [CRL29772_._1] | -
r1456: protein formation (mmol/g) | 0.4686 L-arginine + 0.2956 L-asparagine + 0.1047 L-cysteine + 0.319 L-glutamine + 0.477 L-glutamate + 0.5282 glycine + 0.1951 L-histidine + 0.4083 L-isoleucine + 0.7142 L-leucine + 0.3626 L-lysine + 0.6503 L-alanine + 0.4414 L-aspartate + 0.1774 L-methionine + 0.3014 L-phenylalanine + 0.4715 L-proline + 0.6586 L-serine + 0.4749 L-threonine + 0.1192 L-tryptophan + 0.2209 L-tyrosine + 0.4797 L-valine → part of biomass | CCO-CYTOSOL | - | - | -
r1459: amino acid pool (mmol/g) | 0.20897 L-arginine + 0.27327 L-asparagine + 0.04822 L-2-aminoadipate + 0.04019 L-cysteine + 1.3342 L-glutamine + 2.0415 L-glutamate + 0.25719 glycine + 0.22504 L-histidine + 0.10448 L-isoleucine + 0.1286 L-leucine + 0.17682 L-lysine + 1.0449 L-alanine + 0.46616 L-aspartate + 0.04019 L-methionine + 0.04019 L-phenylalanine + 0.41392 L-proline + 0.37775 L-serine + 0.24916 L-threonine + 0.01607 L-tryptophan + 0.04822 L-tyrosine + 0.1286 L-valine → part of biomass | CCO-CYTOSOL | - | - | -
RXN0__5433: no name ENZRXN-18752 | 2-dehydro-3-deoxy-L-rhamnonate ⇌ (S)-lactaldehyde + pyruvate | CCO-CYTOSOL | - | CRL19947.1 [CRL19947_._1] or CRL21954.1 [CRL21954_._1] or CRL25622.1 [CRL25622_._1] | -
LACTALDDEHYDROG__RXN: no name ENZRXN-13767 | (S)-lactaldehyde + NAD+ + H2O → (S)-lactate + NADH + 2 H+ | CCO-CYTOSOL | - | CRL17397.1 [CRL17397_._1] or CRL17976.1 [CRL17976_._1] or CRL18645.1 [CRL18645_._1] or CRL18920.1 [CRL18920_._1] or CRL19771.1 [CRL19771_._1] or CRL24757.1 [CRL24757_._1] or CRL26712.1 [CRL26712_._1] or CRL26713.1 [CRL26713_._1] or CRL28555.1 [CRL28555_._1] | -
LACTATE__2__MONOOXYGENASE__RXN: no name LACTATE-2-MONOOXYGENASE-RXN | (S)-lactate + oxygen → acetate + CO2 + H2O | CCO-CYTOSOL | - | CRL22649.1 [CRL22649_._1] | -
L__LACTATE__DEHYDROGENASE__CYTOCHROME__RXN: no name ENZRXN-13768 | 2 an oxidized c-type cytochrome + (S)-lactate → 2 a reduced c-type cytochrome + 2 H+ + pyruvate | CCO-CYTOSOL | - | CRL17460.1 [CRL17460_._1] | -
CYTOCHROME__C__PEROXIDASE__RXN: no name ENZRXN-21357 | 2 a reduced c-type cytochrome + hydrogen peroxide + 2 H+ → 2 an oxidized c-type cytochrome + 2 H2O | CCO-CYTOSOL | - | CRL17301.1 [CRL17301_._1] | -
D__LACTATE__DEHYDROGENASE__CYTOCHROME__RXN: no name ENZRXN-13733 | 2 an oxidized c-type cytochrome + (R)-lactate → 2 a reduced c-type cytochrome + 2 H+ + pyruvate | CCO-CYTOSOL | - | CRL20623.1 [CRL20623_._1] or CRL26013.1 [CRL26013_._1] or CRL28026.1 [CRL28026_._1] or CRL29997.1 [CRL29997_._1] | -
NITRITE__REDUCTASE__CYTOCHROME__RXN_2: no name ENZRXN-20915 | a reduced c-type cytochrome + nitrite + 2 H+ → an oxidized c-type cytochrome + nitric oxide + H2O | CCO-CYTOSOL | - | CRL29105.1 [CRL29105_._1] | -
RXN__14395: no name ENZRXN-24287 | 2 an oxidized c-type cytochrome + L-gulono-1,4-lactone → L-ascorbate + 2 a reduced c-type cytochrome + 3 H+ | CCO-CYTOSOL | - | CRL20489.1 [CRL20489_._1] or CRL22950.1 [CRL22950_._1] | -
SULFITE__DEHYDROGENASE__RXN: no name ENZRXN-13066 | 2 an oxidized c-type cytochrome + sulfite + H2O → 2 a reduced c-type cytochrome + 2 H+ + sulfate | CCO-CYTOSOL | - | CRL19788.1 [CRL19788_._1] | -
SULFATE__ADENYLYLTRANS__RXN: no name ENZRXN-13108 | ATP + H+ + sulfate ⇌ adenosine 5'-phosphosulfate + diphosphate | CCO-CYTOSOL | - | CRL20163.1 [CRL20163_._1] | -
SULFATE__ADENYLYLTRANSFERASE__ADP__RXN: no name ENZRXN-13110 | adenosine 5'-phosphosulfate + phosphate → ADP + H+ + sulfate | CCO-CYTOSOL | - | CRL20934.1 [CRL20934_._1] | -
RXN__18223: no name ENZRXN-25266 | 2-[4-(methylthio)butyl]-thiohydroximate-O-sulfate ⇌ 5-(methylsulfanyl)pentanenitrile + S0 + sulfate | CCO-CYTOSOL | - | CRL25267.1 [CRL25267_._1] | -
r0491: biotin synthase | dethiobiotin + S0 + 2 S-adenosyl-L-methionine → biotin + 2 2'-deoxyadenosine + 2 L-methionine | CCO-CYTOSOL | - | CRL19787.1 [CRL19787_._1] or CRL26745.1 [CRL26745_._1] or CRL26746.1 [CRL26746_._1] or CRL26752.1 [CRL26752_._1] | -
BIOTINLIG__RXN: no name ENZRXN-19550 | ATP + a [biotin-carboxyl-carrier protein monomer] + biotin → AMP + a biotinylated [BCCP monomer] + diphosphate + H+ | CCO-CYTOSOL | - | CRL18638.1 [CRL18638_._1] | -
r0486: biotin synthase | biotin ⇌ dethiobiotin + S0 | CCO-CYTOSOL | - | CRL21694.1 [CRL21694_._1] | -
2.8.1.6__RXN: no name ENZRXN-1121 | dethiobiotin + 2 a reduced [2Fe-2S] ferredoxin + 2 S-adenosyl-L-methionine + a sulfurated → biotin + 2 5'-deoxyadenosine + 2 L-methionine + 2 an oxidized [2Fe-2S] ferredoxin + an unsulfurated | CCO-CYTOSOL | - | CRL21694.1 [CRL21694_._1] | -
RXN__15650: no name ENZRXN-22927 | 2-oxoglutaramate + L-methionine ⇌ 4-(methylthio)-2-oxobutanoate + L-glutamine | CCO-CYTOSOL | - | CRL21870.1 [CRL21870_._1] or CRL23679.1 [CRL23679_._1] | -
RXN__14147: no name RXN-14147 | 2-oxoglutarate + L-methionine ⇌ 4-(methylthio)-2-oxobutanoate + L-glutamate | CCO-CYTOSOL | - | CRL23635.1 [CRL23635_._1] or CRL24179.1 [CRL24179_._1] or CRL27727.1 [CRL27727_._1] | -
RXN__8940: no name ENZRXN-14452 | ATP + L-glutamate + isopropylamine → ADP + gamma-glutamyl-isopropylamide + H+ + phosphate | CCO-CYTOSOL | - | CRL17521.1 [CRL17521_._1] or CRL21681.1 [CRL21681_._1] | -
TYROSINE__AMINOTRANSFERASE__RXN: no name ENZRXN-16919 | 2-oxoglutarate + L-tyrosine ⇌ L-glutamate + 4-hydroxyphenylpyruvate | CCO-CYTOSOL | - | CRL23635.1 [CRL23635_._1] | -
L__GLN__FRUCT__6__P__AMINOTRANS__RXN: no name ENZRXN-18864 | beta-D-fructofuranose 6-phosphate + L-glutamine ⇌ D-glucosamine 6-phosphate + L-glutamate | CCO-CYTOSOL | - | CRL27090.1 [CRL27090_._1] | -
GLUCOSAMINEPNACETYLTRANS__RXN: no name ENZRXNQT-9496 | acetyl-CoA + D-glucosamine 6-phosphate → coenzyme A + N-acetyl-D-glucosamine 6-phosphate + H+ | CCO-CYTOSOL | - | CRL18162.1 [CRL18162_._1] | -
NAG6PDEACET__RXN: no name ENZRXN-13954 | N-acetyl-D-glucosamine 6-phosphate + H2O → acetate + D-glucosamine 6-phosphate | CCO-CYTOSOL | - | CRL28413.1 [CRL28413_._1] | -
PHOSACETYLGLUCOSAMINEMUT__RXN: no name ENZRXN-14036 | N-acetyl-D-glucosamine 6-phosphate ⇌ N-acetyl-alpha-D-glucosamine 1-phosphate | CCO-CYTOSOL | - | CRL27214.1 [CRL27214_._1] | -
r0329: N-acetyl-D-glucosamine 1-phosphate 1,6-phosphomutase | N-acetyl-alpha-D-glucosamine 1-phosphate ⇌ N-acetyl-D-mannosamine 6-phosphate | CCO-CYTOSOL | - | CRL17636.1 [CRL17636_._1] | -
r0322: N-acetyl-D-glucosamine-6-phosphate amidohydrolase | N-acetyl-D-mannosamine 6-phosphate + H2O → acetate + alpha-D-glucosamine 6-phosphate | CCO-CYTOSOL | - | CRL28413.1 [CRL28413_._1] | -
GLUCOSAMINE__6__P__DEAMIN__RXN: no name GLUCOSAMINE-6-P-DEAMIN-ENZRXN | alpha-D-glucosamine 6-phosphate + H2O ⇌ ammonium + beta-D-fructofuranose 6-phosphate | CCO-CYTOSOL | - | CRL28416.1 [CRL28416_._1] | -
6__PHOSPHOFRUCTO__2__KINASE__RXN: no name ENZRXN66-768 | ATP + beta-D-fructofuranose 6-phosphate → ADP + beta-D-fructose 2,6-bisphosphate + H+ | CCO-CYTOSOL | - | CRL27903.1 [CRL27903_._1] | -
3.1.3.46__RXN: no name ENZRXN66-178 | beta-D-fructose 2,6-bisphosphate + H2O → beta-D-fructofuranose 6-phosphate + phosphate | CCO-CYTOSOL | - | CRL19164.1 [CRL19164_._1] | -
MANNPDEHYDROG__RXN: no name ENZRXN-2942 | D-mannitol 1-phosphate + NAD+ ⇌ beta-D-fructofuranose 6-phosphate + NADH + H+ | CCO-CYTOSOL | - | CRL18471.1 [CRL18471_._1] | -
r0557: glucosamine-fructose-6-phosphate aminotransferase | beta-D-fructofuranose 6-phosphate + L-glutamine → alpha-D-glucosamine 6-phosphate + L-glutamate | CCO-CYTOSOL | - | CRL27090.1 [CRL27090_._1] | -
r0331: acetyl-CoA:D-glucosamine-6-phosphate N-acetyltransferase | acetyl-CoA + alpha-D-glucosamine 6-phosphate ⇌ coenzyme A + N-acetyl-D-mannosamine 6-phosphate | CCO-CYTOSOL | - | CRL18162.1 [CRL18162_._1] | -
RXN__13697: no name ENZRXN-20870 | 2-oxoglutarate + L-aspartate ⇌ L-glutamate + oxaloacetate | CCO-CYTOSOL | - | CRL18631.1 [CRL18631_._1] | -
GLUTAMATE__1__KINASE__RXN: no name GLUTAMATE-1-KINASE-RXN | ATP + L-glutamate ⇌ ADP + alpha-L-glutamyl phosphate | CCO-CYTOSOL | - | CRL25128.1 [CRL25128_._1] | -
r0574: gamma-glutamyl phosphate reductase | alpha-L-glutamyl phosphate + NADPH → L-glutamate-5-semialdehyde + NADP+ + phosphate | CCO-CYTOSOL | - | CRL25106.1 [CRL25106_._1] | -
RXN__14116: no name PYRROLINECARBDEHYDROG-ENZRXN | L-glutamate-5-semialdehyde + NAD+ + H2O → L-glutamate + NADH + 2 H+ | CCO-CYTOSOL | - | CRL23173.1 [CRL23173_._1] | -
RXN3O__127: no name ENZRXN3O-368 | (S)-2-amino-6-oxohexanoate + L-glutamate + NADPH + H+ → NADP+ + L-saccharopine + H2O | CCO-CYTOSOL | - | CRL25823.1 [CRL25823_._1] | -
RXN__10744: no name ENZRXN-18494 | oxygen + L-saccharopine + H2O → (S)-2-amino-6-oxohexanoate + L-glutamate + hydrogen peroxide | CCO-CYTOSOL | - | CRL17671.1 [CRL17671_._1] or CRL18208.1 [CRL18208_._1] or CRL22938.1 [CRL22938_._1] or CRL24612.1 [CRL24612_._1] or CRL24868.1 [CRL24868_._1] or CRL29719.1 [CRL29719_._1] or CRL30581.1 [CRL30581_._1] | -
ALLYSINE__DEHYDROG__RXN: no name ALLYSINE-DEHYDROG-RXN | (S)-2-amino-6-oxohexanoate + NAD+ + H2O ⇌ L-2-aminoadipate + NADH + 2 H+ | CCO-CYTOSOL | - | - | -
2.3.1.164__RXN: no name ENZRXN-24228 | phenylacetyl-CoA + isopenicillin N + H2O ⇌ coenzyme A + L-2-aminoadipate + penicillin G + H+ | CCO-CYTOSOL | - | CRL22720.1 [CRL22720_._1] | -
6.3.2.26__RXN: no name ENZRXN-14188 | 3 ATP + L-2-aminoadipate + L-cysteine + L-valine + H2O → 3 AMP + N-[(5S)-5-amino-5-carboxypentanoyl]-L-cysteinyl-D-valine + 3 diphosphate + 3 H+ | CCO-CYTOSOL | - | CRL18528.1 [CRL18528_._1] or CRL18779.1 [CRL18779_._1] or CRL19235.1 [CRL19235_._1] or CRL19476.1 [CRL19476_._1] or CRL20855.1 [CRL20855_._1] or CRL21962.1 [CRL21962_._1] or CRL24052.1 [CRL24052_._1] or CRL24942.1 [CRL24942_._1] or CRL25858.1 [CRL25858_._1] | -
RXN__16756: no name ENZRXN3O-943 | ATP + L-2-aminoadipate + NADPH + H+ → (S)-2-amino-6-oxohexanoate + AMP + NADP+ + diphosphate | CCO-CYTOSOL | - | - | -
r0692: L-2-aminoadipate-6-semialdehyde:NADP+ 6-oxidoreductase | (S)-2-amino-6-oxohexanoate + NADP+ + H2O → L-2-aminoadipate + NADPH | CCO-CYTOSOL | - | CRL23674.1 [CRL23674_._1] | -
RXN__12905: no name ENZRXN-19875 | ATP + ethylamine + L-glutamate → ADP + gamma-glutamyl-ethylamide + H+ + phosphate | CCO-CYTOSOL | - | CRL20398.1 [CRL20398_._1] | -
GLUTKIN__RXN: no name ENZRXN-7941 | ATP + L-glutamate → ADP + gamma-L-glutamyl 5-phosphate | CCO-CYTOSOL | - | CRL25128.1 [CRL25128_._1] | -
GLUTSEMIALDEHYDROG__RXN: no name GLUTSEMIALDEHYDROG-ENZRXN | gamma-L-glutamyl 5-phosphate + NADPH + H+ → L-glutamate-5-semialdehyde + NADP+ + phosphate | CCO-CYTOSOL | - | CRL25106.1 [CRL25106_._1] | -
SPONTPRO__RXN: no name SPONTPRO-RXN | (S)-1-pyrroline-5-carboxylate + H+ + H2O ⇌ L-glutamate-5-semialdehyde | CCO-CYTOSOL | - | unknown gene | -
2.6.1.7__RXN: no name ENZRXN66-5319 | 2-oxoglutarate + L-kynurenine ⇌ 4-(2-aminophenyl)-2,4-dioxobutanoate + L-glutamate | CCO-CYTOSOL | - | CRL28968.1 [CRL28968_._1] | -
GLUTAMATE__N__ACETYLTRANSFERASE__RXN: no name ENZRXN-1202 | L-glutamate + N-acetyl-L-ornithine → N-acetyl-L-glutamate + L-ornithine | CCO-CYTOSOL | - | CRL28671.1 [CRL28671_._1] | -
ORNCARBAMTRANSFER__RXN_1: no name ENZRXN-841 | carbamoyl phosphate + L-ornithine ⇌ L-citrulline + H+ + phosphate | CCO-CYTOSOL | - | CRL18750.1 [CRL18750_._1] | -
ARGSUCCINSYN__RXN: no name ENZRXN3O-1591 | ATP + L-aspartate + L-citrulline → AMP + L-arginino-succinate + diphosphate + H+ | CCO-CYTOSOL | - | CRL24260.1 [CRL24260_._1] | -
ARGSUCCINLYA__RXN: no name ARGSUCCINLYA-ENZRXN | L-arginino-succinate → L-arginine + fumarate | CCO-CYTOSOL | - | CRL20313.1 [CRL20313_._1] | -
RXN__13783: no name ENZRXN-20977 | L-ornithine + NAD(P)H + oxygen → N5-hydroxy-L-ornithine + NAD(P)+ + H2O | CCO-CYTOSOL | - | CRL25139.1 [CRL25139_._1] | -
RXN__11315: no name ENZRXN-17602 | NAD(P)+ + xylitol ⇌ aldehydo-D-xylose + NAD(P)H + H+ | CCO-CYTOSOL | - | CRL27019.1 [CRL27019_._1] | -
ANTHRANILOYL__COA__MONOOXYGENASE__RXN: no name ENZRXN-15579 | anthraniloyl-CoA + 2 NAD(P)H + oxygen + 2 H+ → 2-amino-5-oxocyclohex-1-enecarboxyl-CoA + 2 NAD(P)+ + H2O | CCO-CYTOSOL | - | CRL19335.1 [CRL19335_._1] or CRL19682.1 [CRL19682_._1] or CRL27949.1 [CRL27949_._1] | -
RXN__12456: no name ENZRXN-19304 | a 5,6-dihydrouracil20 in tRNA + NAD(P)+ ⇌ NAD(P)H + H+ + a uracil20 in tRNA | CCO-CYTOSOL | - | CRL20211.1 [CRL20211_._1] | -
R621__RXN: no name ENZRXN-802 | NAD(P)H + 2 nitric oxide + 2 oxygen → NAD(P)+ + 2 nitrate + H+ | CCO-CYTOSOL | - | CRL17487.1 [CRL17487_._1] or CRL18824.1 [CRL18824_._1] | -
RXN0__5293: no name ENZRXN-17932 | NAD(P)+ + succinate semialdehyde + H2O → NAD(P)H + 2 H+ + succinate | CCO-CYTOSOL | - | CRL19615.1 [CRL19615_._1] or CRL23759.1 [CRL23759_._1] or CRL29848.1 [CRL29848_._1] or CRL30391.1 [CRL30391_._1] | -
RXN__15679: cyclo(L-Phe-L-Ser) monooxygenase | cyclo(L-Phe-L-Ser) + 2 NAD(P)H + 2 oxygen + 2 H+ → 3-benzyl-3,6-dihydroxy-6-(hydroxymethyl)-diketopiperazine + 2 NAD(P)+ + 2 H2O | CCO-CYTOSOL | - | CRL17417.1 [CRL17417_._1] | -
R165__RXN: no name ENZRXN-14402 | S-ureidoglycolate + NAD(P)+ → oxalurate + NAD(P)H + H+ | CCO-CYTOSOL | - | CRL24817.1 [CRL24817_._1] | -
RXN__13162: no name ENZRXN-22680 | 2 (2E,6E)-farnesyl diphosphate + NAD(P)H + H+ → NAD(P)+ + 2 diphosphate + squalene | CCO-CYTOSOL | - | CRL27426.1 [CRL27426_._1] | -
1.1.1.265__RXN: no name ENZRXN-21880 | 3-methylbutanol + NAD(P)+ ⇌ 3-methylbutanal + NAD(P)H + H+ | CCO-CYTOSOL | - | CRL18521.1 [CRL18521_._1] or CRL25017.1 [CRL25017_._1] or CRL26655.1 [CRL26655_._1] | -
HYDROXYPYRUVATE__REDUCTASE__RXN: no name ENZRXN-3901 | NAD(P)H + hydroxypyruvate + H+ → D-glycerate + NAD(P)+ | CCO-CYTOSOL | - | CRL26192.1 [CRL26192_._1] | -
TARTRATE__DECARBOXYLASE__RXN: no name TARTRATE-DECARBOXYLASE-RXN | H+ + L-tartrate ⇌ CO2 + D-glycerate | CCO-CYTOSOL | - | CRL18399.1 [CRL18399_._1] or CRL26938.1 [CRL26938_._1] | -
RXN0__300: hydroxypyruvate reductase (NADP+) | D-glycerate + NADP+ ⇌ NADPH + hydroxypyruvate + H+ | CCO-CYTOSOL | - | CRL29015.1 [CRL29015_._1] | -
ALDEHYDE__REDUCTASE__RXN: no name ALDEHYDE-REDUCTASE-RXN | NAD(P)+ + a sugar alcohol ⇌ an aldose + NAD(P)H + H+ | CCO-CYTOSOL | - | CRL19620.1 [CRL19620_._1] or CRL19679.1 [CRL19679_._1] or CRL30209.1 [CRL30209_._1] | -
RXN__16826: no name ENZRXN-23994 | 3-methylorcinaldehyde + NAD(P)H + oxygen + H+ → (2R,6Z)-2-hydroxy-6-(hydroxymethylidene)-2,5-dimethylcyclohex-4-ene-1,3-dione + NAD(P)+ + H2O | CCO-CYTOSOL | - | CRL30479.1 [CRL30479_._1] | -
RXN__16827: no name ENZRXN-23995 | 2-oxoglutarate + (2R,6Z)-2-hydroxy-6-(hydroxymethylidene)-2,5-dimethylcyclohex-4-ene-1,3-dione + oxygen → CO2 + stipitaldehyde + succinate + H2O | CCO-CYTOSOL | - | CRL17416.1 [CRL17416_._1] or CRL27530.1 [CRL27530_._1] | -